Lysine metabolism in Sphingomonas mucosissima DSM 17494
Subsystem of EMBL GEMs Sphingomonas mucosissima DSM 17494, a genome-scale metabolic model of Sphingomonas mucosissima DSM 17494. It holds 6 reactions and 4 genes.
The model file names no subsystems; reactions are grouped by the subsystem or pathway that their identifiers have in BiGG, VMH, KEGG or MetaCyc, so a group may be only a fragment of its pathway.

1. Lysine oxygenase (LYSMO), EC 1.13.12.2
   L-Lysine + O2 => CO2 + H+ + H2O + 5-Aminopentanamide  (cytosol)

2. APENTAMAH, EC 3.5.1.30
   H2O + 5-Aminopentanamide => 5-Aminopentanoate + Ammonia  (cytosol)

3. 5-aminopentanoate:2-oxoglutarate aminotransferase (APTNAT), EC 2.6.1.48
   2-Oxoglutarate + 5-Aminopentanoate <=> L-Glutamate + 5-Oxopentanoate  (cytosol)

4. Glutarate-semialdehyde:NAD+ oxidoreductase (OXPTNDH), EC 1.2.1.20
   H2O + NAD+ + 5-Oxopentanoate => 2 H+ + NADH + Glutarate  (cytosol)
   Genes: WP_088333701.1 or WP_088333956.1

5. Glutaryl-CoA synthetase (GLCOAS), EC 6.2.1.6
   ATP + CoA + Glutarate => ADP + Phosphate + Glutaryl-CoA  (cytosol)
   Genes: WP_088334571.1

6. Glutaryl-CoA dehydrogenase (citosol) (GLUTCOADHc), EC 1.3.99.7
   FAD + H+ + Glutaryl-CoA => Crotonoyl-CoA + CO2 + FADH2  (cytosol)
   Genes: WP_088332906.1

Genes: WP_088334571.1, WP_088332906.1, WP_088333701.1, WP_088333956.1